Sulfur metabolism - Streptomyces pristinaespiralis
KEGG pathway spri00920
Organism: Streptomyces pristinaespiralis (Prokaryotes > Bacteria > Actinomycetota > Streptomyces)
The steps and any description are KEGG's general ones. This genome's genes are matched to them by orthology.
Class: Metabolism > Energy metabolism

[Assimilatory sulfate reduction, sulfate => H2S (module M00176, complete in this genome)]
Step 1: Sulfate <=> Adenylyl sulfate. ATP + Sulfate <=> Diphosphate + Adenylyl sulfate (R00529, EC 2.7.7.4). Catalysed by sulfate adenylyltransferase subunit 1: SPRI_1665; sulfate adenylyltransferase subunit 2: SPRI_1664.
Step 2: Adenylyl sulfate => 3'-Phosphoadenylyl sulfate. ATP + Adenylyl sulfate <=> ADP + 3'-Phosphoadenylyl sulfate (R00509, EC 2.7.1.25). Catalysed by adenylylsulfate kinase: SPRI_1663.
Step 3: 3'-Phosphoadenylyl sulfate => Sulfite. Thioredoxin + 3'-Phosphoadenylyl sulfate <=> Thioredoxin disulfide + Sulfite + Adenosine 3',5'-bisphosphate (R02021, EC 1.8.4.8). Catalysed by phosphoadenosine phosphosulfate reductase: SPRI_1662.
Step 4: Sulfite <=> Hydrogen sulfide. Hydrogen sulfide + 6 Oxidized ferredoxin + 3 H2O <=> Sulfite + 6 Reduced ferredoxin + 6 H+ (R00859, EC 1.8.7.1). Catalysed by sulfite reductase (ferredoxin): SPRI_1660.

[Further reactions]
  O-Succinyl-L-homoserine + Hydrogen sulfide => Succinate + L-Homocysteine. O-Succinyl-L-homoserine + Hydrogen sulfide <=> L-Homocysteine + Succinate (R01288, EC 2.5.1.48). Catalysed by cystathionine gamma-synthase: SPRI_2931.
  Thiosulfate => Sulfite. Thiosulfate + Cyanide ion <=> Sulfite + Thiocyanate (R01931, EC 2.8.1.1). Catalysed by thiosulfate/3-mercaptopyruvate sulfurtransferase: SPRI_2051, SPRI_4018.
  Alkanesulfonate => Sulfite. Alkanesulfonate + Reduced FMN + Oxygen <=> Aldehyde + FMN + Sulfite + H2O (R07210, EC 1.14.14.5). Catalysed by FMN reductase: SPRI_3670.
  Methanesulfonic acid => Sulfite. Methanesulfonic acid + Reduced FMN + Oxygen <=> FMN + Sulfite + H2O + Formaldehyde (R10206, EC 1.14.14.34, 1.14.14.5). Catalysed by FMN reductase: SPRI_3670.

[Other genes on the map]
  SPRI_1486: bicyclomycin resistance protein [K15553]
  SPRI_1667: sulfate ABC transporter substrate-binding protein [K15553]
  SPRI_1488: ABC-transporter [K15554]
  SPRI_1669: sulfate ABC transporter permease [K15554]
  SPRI_1487: ABC transporter ATP-binding protein [K15555; EC 7.6.2.14]
  SPRI_1668: sulfate ABC transporter ATP-binding protein [K15555; EC 7.6.2.14]

[Modules complete in this genome]
  Assimilatory sulfate reduction, sulfate => H2S (M00176)
